Protoporphyrin-IX biosynthesis in Pseudomonas japonica

Class: Porphyrin-containing compound metabolism. Proteins placed by automatic annotation (unreviewed entries).

Sub-pathway: 5-aminolevulinate from L-glutamyl-tRNA(Glu)
Step 1 of 2: glutamyl-tRNA reductase (EC 1.2.1.70). Genes: hemA (SAMN05444352_12450, A0A239JZ35)
  (S)-4-amino-5-oxopentanoate + tRNA(Glu) + NADP(+) = L-glutamyl-tRNA(Glu) + NADPH + H(+) [RHEA:12344]
Step 2 of 2: glutamate-1-semialdehyde 2,1-aminomutase (EC 5.4.3.8). Genes: hemL (SAMN05444352_107137, A0A239E8U5)
  (S)-4-amino-5-oxopentanoate = 5-aminolevulinate [RHEA:14265]

Sub-pathway: coproporphyrinogen-III from 5-aminolevulinate
Step 1 of 4: porphobilinogen synthase (EC 4.2.1.24). Genes: SAMN05444352_10481 (A0A239C9Q9)
  2 5-aminolevulinate = porphobilinogen + 2 H2O + H(+) [RHEA:24064]
Step 2 of 4: hydroxymethylbilane synthase (EC 2.5.1.61). Genes: hemC (SAMN05444352_10460, A0A239C9A6)
  4 porphobilinogen + H2O = hydroxymethylbilane + 4 NH4(+) [RHEA:13185]
Step 3 of 4: uroporphyrinogen-III synthase (EC 4.2.1.75). Genes: SAMN05444352_10461 (A0A239C8C5)
  hydroxymethylbilane = uroporphyrinogen III + H2O [RHEA:18965]
Step 4 of 4: uroporphyrinogen decarboxylase (EC 4.1.1.37). Genes: hemE (SAMN05444352_104225, A0A239CI17)
  uroporphyrinogen III + 4 H(+) = coproporphyrinogen III + 4 CO2 [RHEA:19865]

Sub-pathway: protoporphyrinogen-IX from coproporphyrinogen-III (AdoMet route)
Step 1 of 1: coproporphyrinogen dehydrogenase (EC 1.3.98.3). Genes: SAMN05444352_106234 (A0A239DRW4)
  coproporphyrinogen III + 2 S-adenosyl-L-methionine = protoporphyrinogen IX + 2 5'-deoxyadenosine + 2 L-methionine + 2 CO2 [RHEA:15425]

Sub-pathway: protoporphyrinogen-IX from coproporphyrinogen-III (O2 route)
Step 1 of 1: coproporphyrinogen oxidase (EC 1.3.3.3). Genes: hemF (SAMN05444352_12193, A0A239JBV1)
  coproporphyrinogen III + O2 + 2 H(+) = protoporphyrinogen IX + 2 CO2 + 2 H2O [RHEA:18257]

Sub-pathway: protoporphyrin-IX from protoporphyrinogen-IX
Step 1 of 1. Genes: SAMN05444352_114148 (A0A239H7G6)
  protoporphyrinogen IX + 3 A = protoporphyrin IX + 3 AH2 [RHEA:62000]
